L-methionine biosynthesis via de novo pathway in Erwinia billingiae Eb661

Class: Amino-acid biosynthesis. Proteins placed by automatic annotation (unreviewed entries).

Sub-pathway: L-homoserine from L-aspartate
Step 1 of 3: aspartate kinase (EC 2.7.2.4). Genes: lysC (EbC_02970, D8MLU4)
  L-aspartate + ATP = 4-phospho-L-aspartate + ADP [RHEA:23776]
Step 1 of 3: aspartate kinase (EC 2.7.2.4); homoserine dehydrogenase (EC 1.1.1.3). Genes: metL (EbC_01650, D8MKP0), thrA (EbC_06600, D8MMY4)
  L-aspartate + ATP = 4-phospho-L-aspartate + ADP [RHEA:23776]
  L-homoserine + NAD(+) = L-aspartate 4-semialdehyde + NADH + H(+) [RHEA:15757]
  L-homoserine + NADP(+) = L-aspartate 4-semialdehyde + NADPH + H(+) [RHEA:15761]
Step 2 of 3: aspartate-semialdehyde dehydrogenase (EC 1.2.1.11). Genes: asd (EbC_42240, D8MY48)
  L-aspartate 4-semialdehyde + phosphate + NADP(+) = 4-phospho-L-aspartate + NADPH + H(+) [RHEA:24284]

Sub-pathway: L-methionine from L-homocysteine (MetE route)
Step 1 of 1: 5-methyltetrahydropteroyltriglutamate--homocysteine S-methyltransferase (EC 2.1.1.14). Genes: metE (EbC_02290, D8MKV4)
  5-methyltetrahydropteroyltri-L-glutamate + L-homocysteine = tetrahydropteroyltri-L-glutamate + L-methionine [RHEA:21196]

Sub-pathway: L-methionine from L-homocysteine (MetH route)
Step 1 of 1: methionine synthase (EC 2.1.1.13). Genes: metH (EbC_02880, D8MLT5)
  (6S)-5-methyl-5,6,7,8-tetrahydrofolate + L-homocysteine = (6S)-5,6,7,8-tetrahydrofolate + L-methionine [RHEA:11172]

Sub-pathway: O-succinyl-L-homoserine from L-homoserine
Step 1 of 1: homoserine O-succinyltransferase (EC 2.3.1.46). Genes: metA (EbC_02810, D8MLS8)
  L-homoserine + succinyl-CoA = O-succinyl-L-homoserine + CoA [RHEA:22008]
